# Protein translocation > peroxisome > PEX19 insertion system

Organism: Selaginella moellendorffii
Source: MapMan bin assignment (PLAZA 5.0)

Protein translocation > peroxisome > PEX19 insertion system > chaperone component PEX19 (2):
- SMO146G0254
- SMO340G0179

Protein translocation > peroxisome > PEX19 insertion system > membrane anchor component PEX3 (1):
SMO367G0254

Protein translocation > peroxisome > PEX19 insertion system > PEX3-recruiting component PEX16 (1):
- SMO147G0187

Identifier: 23.4.2
Parent bin: Protein translocation > peroxisome
Child terms with annotated genes: Protein translocation > peroxisome > PEX19 insertion system > chaperone component PEX19 (2); Protein translocation > peroxisome > PEX19 insertion system > membrane anchor component PEX3 (1); Protein translocation > peroxisome > PEX19 insertion system > PEX3-recruiting component PEX16 (1)
